A KEGG organism pathway
Organism: Argentina anserina (silverweed cinquefoil) (Eukaryotes > Plants > Eudicots > Rose family)
Derived from the reference map by orthology, which does not show that the pathway is active here.
Only part of this genome's gene assignments is listed here.

## Genes
  126800016: DNA polymerase delta subunit 2 [K02328]
  126794764: single-strand DNA-binding protein [K03111]
  126789071: DNA polymerase delta subunit 3 [K03504]
  126797688: DNA polymerase delta subunit 4 [K03505]
  126788077: DNA mismatch repair protein MutS2 [K07456]
  126793317: DNA mismatch repair protein MLH1 [K08734]
  126793824: DNA mismatch repair protein MSH2 [K08735]
  126802284: DNA mismatch repair protein MSH3 [K08736]
  126797010: DNA mismatch repair protein MLH3 [K08739]
  126799610: replication factor A3 [K10740]
  126786058: DNA ligase 1 [K10747; EC 6.5.1.1, 6.5.1.6, 6.5.1.7]
  126786672: replication factor C subunit 1 [K10754]
  126782325: replication factor C subunit 4 isoform X1 [K10755]
  126788643: replication factor C subunit 3 [K10756]
  126799856: uncharacterized protein LOC126799856 [K10756]
  126802974: replication factor C subunit 3-like [K10756]
  126784743: DNA mismatch repair protein PMS2 [K10858]

Name of this pathway: Mismatch repair - Argentina anserina (silverweed cinquefoil)
KEGG pathway aans03430
Class: Genetic Information Processing > Replication and repair

DNA mismatch repair (MMR) is a highly conserved biological pathway that plays a key role in maintaining genomic stability. MMR corrects DNA mismatches generated during DNA replication, thereby preventing mutations from becoming permanent in dividing cells. MMR also suppresses homologous recombination and was recently shown to play a role in DNA damage signaling. Defects in MMR are associated with genome-wide instability, predisposition to certain types of cancer including HNPCC, resistance to certain chemotherapeutic agents, and abnormalities in meiosis and sterility in mammalian systems. The Escherichia coli MMR pathway has been extensively studied and is well characterized. In E. coli, the mismatch-activated MutS-MutL-ATP complex licenses MutH to incise the nearest unmethylated GATC sequence. UvrD and an exonuclease generate a gap. This gap is filled by pol III and DNA ligase. The GATC sites are then methylated by Dam. Several human MMR proteins have been identified based on their homology to E. coli MMR proteins. These include human homologs of MutS and MutL. Although E. coli MutS and MutL proteins are homodimers, human MutS and MutL homologs are heterodimers. The role of hemimethylated dGATC sites as a signal for strand discrimination is not conserved from E. coli to human. Human MMR is presumed to be nick-directed in vivo, and is thought to discriminate daughter and template strands using a strand-specific nick.
